Organism: Thermobrachium celere DSM 8682. Proteins placed by automatic annotation (unreviewed entries).

Sub-pathway: L-cysteine from L-serine
Step 1 of 2: serine O-acetyltransferase (EC 2.3.1.30). Genes: TCEL_01497 (R7RQM4)
  L-serine + acetyl-CoA = O-acetyl-L-serine + CoA [RHEA:24560]
Step 2 of 2: cysteine synthase (EC 2.5.1.47). Genes: TCEL_01496 (R7RN40)
  O-acetyl-L-serine + hydrogen sulfide = L-cysteine + acetate [RHEA:14829]

Pathway: L-cysteine biosynthesis (amino-acid biosynthesis) in Thermobrachium celere DSM 8682.
